Organism: Picea abies

Inferred computationally, by protein orthology, from the curated rice pathway; names of forms and residue numbers follow that pathway's proteins.

Steps:

1. glutamate synthesis (NADH dependent) plastidic
Equation: NADH + H+ + L-Gln + 2OG → NAD+ + 2 L-Glu
Location: plastid stroma
Catalyst: MA_14068g0010, glutamate synthase (NADH) activity (EC 1.4.1.14)
Where:
  L-Gln = L-glutamine zwitterion
  2OG = 2-oxoglutarate(2-)
  L-Glu = L-glutamate(1-)
Follows, from another pathway: Formation of L-Gln from L-Glu in cytosol

Members (1): MA_14068g0010

Pathway: Glutamate biosynthesis IV
Plant Reactome R-PAB-1119535; GO: L-glutamate biosynthetic process (GO:0097054)

Part of: Amino acid biosynthesis